Photosynthesis > photophosphorylation > cyclic electron flow > PGR5-PGRL1 complex > component PGR5
Lolium perenne, MapMan bin assignment (PLAZA 5.0)

Identifier: 1.1.6.1.1
Parent bin: Photosynthesis > photophosphorylation > cyclic electron flow > PGR5-PGRL1 complex

Genes assigned to this bin (1):
- V3.Lp_chr7_0.1G4838
